ZNRF3
Organism: Sus scrofa

Ligands in cell-cell communication lists:
1. RSPO1: listed by ConnectomeDB2025; inferred from the human pair; PMID 24349440
2. RSPO2: listed by ConnectomeDB2025; inferred from the human pair; PMID 29769720